Glycerol degradation via glycerol kinase pathway in Peribacillus asahii

Class: Polyol metabolism. Proteins placed by automatic annotation (unreviewed entries).

Sub-pathway: sn-glycerol 3-phosphate from glycerol
Step 1 of 1: glycerol kinase (EC 2.7.1.30). Genes: glpK (D1953_06405, A0A398BHD2)
  glycerol + ATP = sn-glycerol 3-phosphate + ADP + H(+) [RHEA:21644]

Sub-pathway: glycerone phosphate from sn-glycerol 3-phosphate (anaerobic route)
Step 1 of 1: glycerol-3-phosphate dehydrogenase (EC 1.1.5.3). Genes: D1953_06400 (A0A398BAB8)
  a quinone + sn-glycerol 3-phosphate = dihydroxyacetone phosphate + a quinol [RHEA:18977]
